Terpenoid backbone biosynthesis - Zobellia galactanivorans
KEGG pathway zga00900
Organism: Zobellia galactanivorans (Prokaryotes > Bacteria > Bacteroidota > Zobellia)
Genes are placed on KEGG's reference pathway by orthology. The organism may not use every step.
Class: Metabolism > Metabolism of terpenoids and polyketides

[C10-C20 isoprenoid biosynthesis, bacteria (module M00364, complete in this genome)]
1. Dimethylallyl diphosphate + Isopentenyl diphosphate => Geranyl diphosphate. Dimethylallyl diphosphate + Isopentenyl diphosphate <=> Diphosphate + Geranyl diphosphate (R01658, EC 2.5.1.1). Catalysed by geranylgeranyl diphosphate synthase, type II: idsA (ZOBELLIA_1951).
2. Geranyl diphosphate + Isopentenyl diphosphate => trans,trans-Farnesyl diphosphate. Geranyl diphosphate + Isopentenyl diphosphate <=> Diphosphate + trans,trans-Farnesyl diphosphate (R02003, EC 2.5.1.10). Catalysed by geranylgeranyl diphosphate synthase, type II: idsA.
3. trans,trans-Farnesyl diphosphate + Isopentenyl diphosphate => Geranylgeranyl diphosphate. trans,trans-Farnesyl diphosphate + Isopentenyl diphosphate <=> Diphosphate + Geranylgeranyl diphosphate (R02061, EC 2.5.1.29). Catalysed by geranylgeranyl diphosphate synthase, type II: idsA.

[C5 isoprenoid biosynthesis, mevalonate pathway (module M00095, partly present)]
1. Acetyl-CoA <=> Acetoacetyl-CoA. 2 Acetyl-CoA <=> CoA + Acetoacetyl-CoA (R00238, EC 2.3.1.9). Catalysed by acetyl-CoA C-acetyltransferase: thlA (ZOBELLIA_465).
2. Acetoacetyl-CoA + Acetyl-CoA => (S)-3-Hydroxy-3-methylglutaryl-CoA. Reaction R01978. No gene is listed for this step.
3. (S)-3-Hydroxy-3-methylglutaryl-CoA => (R)-Mevalonate. Reaction R02082. No gene is listed for this step.
4. (R)-Mevalonate => (R)-5-Phosphomevalonate. ATP + (R)-Mevalonate <=> ADP + (R)-5-Phosphomevalonate (R02245, EC 2.7.1.36). Catalysed by mevalonate kinase: mvkA (ZOBELLIA_1242).
5. (R)-5-Phosphomevalonate => (R)-5-Diphosphomevalonate. Reaction R03245. No gene is listed for this step.
6. (R)-5-Diphosphomevalonate => Isopentenyl diphosphate. ATP + (R)-5-Diphosphomevalonate <=> ADP + Orthophosphate + Isopentenyl diphosphate + CO2 (R01121, EC 4.1.1.33). Catalysed by diphosphomevalonate decarboxylase: mvdA (ZOBELLIA_1243).
7. Isopentenyl diphosphate <=> Dimethylallyl diphosphate (R01123, EC 5.3.3.2). Catalysed by isopentenyl-diphosphate Delta-isomerase: ZOBELLIA_21, idiA (ZOBELLIA_630).

[Further reactions]
(S)-3-Hydroxy-3-methylglutaryl-CoA <=> (R)-Mevalonate. (R)-Mevalonate + CoA + 2 NAD+ <=> (S)-3-Hydroxy-3-methylglutaryl-CoA + 2 NADH + 2 H+ (R02081, EC 1.1.1.88). Catalysed by hydroxymethylglutaryl-CoA reductase: mvaA (ZOBELLIA_1191).
D-Glyceraldehyde 3-phosphate + Pyruvate <=> 1-Deoxy-D-xylulose 5-phosphate. Pyruvate + D-Glyceraldehyde 3-phosphate <=> 1-Deoxy-D-xylulose 5-phosphate + CO2 (R05636, EC 2.2.1.7). Catalysed by 1-deoxy-D-xylulose-5-phosphate synthase: dxsA (ZOBELLIA_1936).
trans,trans-Farnesyl diphosphate => di-trans,poly-cis-Undecaprenyl diphosphate. trans,trans-Farnesyl diphosphate + 8 Isopentenyl diphosphate <=> di-trans,poly-cis-Undecaprenyl diphosphate + 8 Diphosphate (R06447, EC 2.5.1.31). Catalysed by undecaprenyl diphosphate synthase: uppS (ZOBELLIA_2457).
trans,trans-Farnesyl diphosphate => all-trans-Octaprenyl diphosphate. trans,trans-Farnesyl diphosphate + 5 Isopentenyl diphosphate <=> all-trans-Octaprenyl diphosphate + 5 Diphosphate (R09248, EC 2.5.1.90). Catalysed by octaprenyl-diphosphate synthase: ispB (ZOBELLIA_816).
S-Farnesyl protein => Protein C-terminal S-farnesyl-L-cysteine. S-Farnesyl protein + H2O <=> Protein C-terminal S-farnesyl-L-cysteine + Peptide (R09845, EC 3.4.24.84). Catalysed by STE24 endopeptidase: ZOBELLIA_3677.

[Modules complete in this genome]
C10-C20 isoprenoid biosynthesis, bacteria (M00364)
